L-leucine degradation in Thryothorus ludovicianus

Class: Amino-acid degradation. Proteins placed by automatic annotation (unreviewed entries).

Sub-pathway: (S)-3-hydroxy-3-methylglutaryl-CoA from 3-isovaleryl-CoA
Step 1 of 3: isovaleryl-CoA dehydrogenase (EC 1.3.8.4); short-chain acyl-CoA dehydrogenase (EC 1.3.8.1). Genes: Ivd (THRLUD_R09147, A0A7K7YIY6)
  3-methylbutanoyl-CoA + oxidized [electron-transfer flavoprotein] + H(+) = 3-methylbut-2-enoyl-CoA + reduced [electron-transfer flavoprotein] [RHEA:12276]
  hexanoyl-CoA + oxidized [electron-transfer flavoprotein] + H(+) = (2E)-hexenoyl-CoA + reduced [electron-transfer flavoprotein] [RHEA:43464]
  pentanoyl-CoA + oxidized [electron-transfer flavoprotein] + H(+) = (2E)-pentenoyl-CoA + reduced [electron-transfer flavoprotein] [RHEA:43456]
  butanoyl-CoA + oxidized [electron-transfer flavoprotein] + H(+) = (2E)-butenoyl-CoA + reduced [electron-transfer flavoprotein] [RHEA:24004]
Step 2 of 3: methylcrotonoyl-CoA carboxylase (EC 6.4.1.4). Genes: THRLUD_R02862 (A0A7K7YR53), Mccc2 (THRLUD_R14711, A0A7K7Z2H6)
  3-methylbut-2-enoyl-CoA + hydrogencarbonate + ATP = 3-methyl-(2E)-glutaconyl-CoA + ADP + phosphate + H(+) [RHEA:13589]
